A KEGG organism pathway
Organism: Acidithiobacillus ferruginosus (Prokaryotes > Bacteria > other Pseudomonadota > Acidithiobacillus)
Projected from a reference pathway through KEGG orthologs, so not all of it need apply to this organism.
Only part of this genome's gene assignments is listed here.

Reaction sequence 1 (genes listed for only part of it):
(1) 5-Phospho-alpha-D-ribose 1-diphosphate + L-Glutamine => 5-Phosphoribosylamine. 5-Phosphoribosylamine + Diphosphate + L-Glutamate <=> L-Glutamine + 5-Phospho-alpha-D-ribose 1-diphosphate + H2O (R01072, EC 2.4.2.14). Catalysed by amidophosphoribosyltransferase: purF (HF292_008420).
(2) 5-Phosphoribosylamine => 5'-Phosphoribosylglycinamide. Reaction R04144.
(3) 5'-Phosphoribosylglycinamide => 5'-Phosphoribosyl-N-formylglycinamide. Reaction R04325 or R06974.
(4) 5'-Phosphoribosyl-N-formylglycinamide => 2-(Formamido)-N1-(5'-phosphoribosyl)acetamidine. ATP + 5'-Phosphoribosyl-N-formylglycinamide + L-Glutamine + H2O <=> ADP + Orthophosphate + 2-(Formamido)-N1-(5'-phosphoribosyl)acetamidine + L-Glutamate (R04463, EC 6.3.5.3). Catalysed by phosphoribosylformylglycinamidine synthase: purL (HF292_010615).
(5) 2-(Formamido)-N1-(5'-phosphoribosyl)acetamidine => Aminoimidazole ribotide. ATP + 2-(Formamido)-N1-(5'-phosphoribosyl)acetamidine <=> ADP + Orthophosphate + Aminoimidazole ribotide (R04208, EC 6.3.3.1). Catalysed by phosphoribosylformylglycinamidine cyclo-ligase: purM (HF292_007645).
(6) Aminoimidazole ribotide => 5-Carboxyamino-1-(5-phospho-D-ribosyl)imidazole. Reaction R07404.
(7) 5-Carboxyamino-1-(5-phospho-D-ribosyl)imidazole <=> 1-(5-Phospho-D-ribosyl)-5-amino-4-imidazolecarboxylate. Reaction R07405.
(8) 1-(5-Phospho-D-ribosyl)-5-amino-4-imidazolecarboxylate <=> 1-(5'-Phosphoribosyl)-5-amino-4-(N-succinocarboxamide)-imidazole. Reaction R04591.
(9) 1-(5'-Phosphoribosyl)-5-amino-4-(N-succinocarboxamide)-imidazole <=> 1-(5'-Phosphoribosyl)-5-amino-4-imidazolecarboxamide. 1-(5'-Phosphoribosyl)-5-amino-4-(N-succinocarboxamide)-imidazole <=> Fumarate + 1-(5'-Phosphoribosyl)-5-amino-4-imidazolecarboxamide (R04559, EC 4.3.2.2). Catalysed by adenylosuccinate lyase: purB (HF292_010625).
(10) 1-(5'-Phosphoribosyl)-5-amino-4-imidazolecarboxamide => 1-(5'-Phosphoribosyl)-5-formamido-4-imidazolecarboxamide. 10-Formyltetrahydrofolate + 1-(5'-Phosphoribosyl)-5-amino-4-imidazolecarboxamide <=> Tetrahydrofolate + 1-(5'-Phosphoribosyl)-5-formamido-4-imidazolecarboxamide (R04560, EC 2.1.2.3). Catalysed by phosphoribosylaminoimidazolecarboxamide formyltransferase / IMP cyclohydrolase: purH (HF292_009270).
(11) 1-(5'-Phosphoribosyl)-5-formamido-4-imidazolecarboxamide <=> IMP. IMP + H2O <=> 1-(5'-Phosphoribosyl)-5-formamido-4-imidazolecarboxamide (R01127, EC 3.5.4.10). Catalysed by phosphoribosylaminoimidazolecarboxamide formyltransferase / IMP cyclohydrolase: purH.

Reaction sequence 2 (genes listed for only part of it):
(1) IMP => N6-(1,2-Dicarboxyethyl)-AMP. Reaction R01135.
(2) N6-(1,2-Dicarboxyethyl)-AMP => AMP. N6-(1,2-Dicarboxyethyl)-AMP <=> Fumarate + AMP (R01083, EC 4.3.2.2). Catalysed by adenylosuccinate lyase: purB.
(3) AMP <=> ADP. Reaction R00127 or R00333.
(4) ADP <=> ATP. ATP + NDP <=> ADP + Nucleoside triphosphate (R00331, EC 2.7.4.6). Catalysed by nucleoside-diphosphate kinase: ndk (HF292_007795).

Reaction sequence 3 (genes listed for only part of it):
(1) IMP => Xanthosine 5'-phosphate. Reaction R01130.
(2) Xanthosine 5'-phosphate => GMP. ATP + Xanthosine 5'-phosphate + Ammonia <=> AMP + Diphosphate + GMP (R01230, EC 6.3.5.2). Catalysed by GMP synthase (glutamine-hydrolysing): guaA (HF292_007140). Alternatively: ATP + Xanthosine 5'-phosphate + L-Glutamine + H2O <=> AMP + Diphosphate + GMP + L-Glutamate (R01231, EC 6.3.5.2). Catalysed by GMP synthase (glutamine-hydrolysing): guaA.
(3) GMP <=> GDP. ATP + GMP <=> ADP + GDP (R00332, EC 2.7.4.8). Catalysed by guanylate kinase: gmk (HF292_003440).
(4) GDP <=> GTP. ATP + GDP <=> ADP + GTP (R00330, EC 2.7.4.6). Catalysed by nucleoside-diphosphate kinase: ndk.

Further reactions:
- IMP => Inosine. IMP + H2O <=> Inosine + Orthophosphate (R01126, EC 3.1.3.5). Catalysed by 5'/3'-nucleotidase: surE (HF292_003070).
- AMP => Adenosine. AMP + H2O <=> Adenosine + Orthophosphate (R00183, EC 3.1.3.5). Catalysed by 5'/3'-nucleotidase: surE.
- GMP => Guanosine. GMP + H2O <=> Guanosine + Orthophosphate (R01227, EC 3.1.3.5). Catalysed by 5'/3'-nucleotidase: surE.
- dADP <=> dATP. ATP + dADP <=> ADP + dATP (R01137, EC 2.7.4.6). Catalysed by nucleoside-diphosphate kinase: ndk.
- dAMP <=> Deoxyadenosine. dAMP + H2O <=> Deoxyadenosine + Orthophosphate (R02088, EC 3.1.3.5). Catalysed by 5'/3'-nucleotidase: surE.
- Xanthosine 5'-phosphate => Xanthosine. Xanthosine 5'-phosphate + H2O <=> Xanthosine + Orthophosphate (R02719, EC 3.1.3.5). Catalysed by 5'/3'-nucleotidase: surE.
- dGDP <=> dGTP. ATP + dGDP <=> ADP + dGTP (R01857, EC 2.7.4.6). Catalysed by nucleoside-diphosphate kinase: ndk.
- dGMP <=> Deoxyguanosine. dGMP + H2O <=> Deoxyguanosine + Orthophosphate (R01968, EC 3.1.3.5). Catalysed by 5'/3'-nucleotidase: surE.
- dGMP <=> dGDP. ATP + dGMP <=> ADP + dGDP (R02090, EC 2.7.4.8). Catalysed by guanylate kinase: gmk.
- N6-Succino-2-amino-2'-deoxyadenylate => dZMP. N6-Succino-2-amino-2'-deoxyadenylate <=> dZMP + Fumarate (R12851, EC 4.3.2.2). Catalysed by adenylosuccinate lyase: purB.
- dZMP => dZDP. dZMP + ATP <=> dZDP + ADP (R12852, EC 2.7.4.8). Catalysed by guanylate kinase: gmk.
- dZDP => dZTP. dZDP + ATP <=> dZTP + ADP (R12853, EC 2.7.4.6). Catalysed by nucleoside-diphosphate kinase: ndk.
- IDP <=> ITP. ATP + IDP <=> ADP + ITP (R00722, EC 2.7.4.6). Catalysed by nucleoside-diphosphate kinase: ndk.
- dIDP <=> dITP. ATP + dIDP <=> ADP + dITP (R03530, EC 2.7.4.6). Catalysed by nucleoside-diphosphate kinase: ndk.
- 3'-AMP => Adenosine. 3'-AMP + H2O <=> Adenosine + Orthophosphate (R01562, EC 3.1.3.6). Catalysed by 5'/3'-nucleotidase: surE.
- Guanosine 3'-phosphate => Guanosine. Guanosine 3'-phosphate + H2O <=> Guanosine + Orthophosphate (R02148, EC 3.1.3.6). Catalysed by 5'/3'-nucleotidase: surE.
- Sulfate => Adenylyl sulfate. ATP + Sulfate <=> Diphosphate + Adenylyl sulfate (R00529, EC 2.7.7.4). Catalysed by sulfate adenylyltransferase subunit 2: cysD (HF292_015440); sulfate adenylyltransferase: sat (HF292_003335).

The pathway described above: Purine metabolism - Acidithiobacillus ferruginosus
KEGG pathway afer00230
Class: Metabolism > Nucleotide metabolism

Modules complete in this genome:
- De novo purine biosynthesis, PRPP + glutamine => IMP (M00048)
- Adenine ribonucleotide biosynthesis, IMP => ADP,ATP (M00049)
